Sulfur metabolism in Marinobacter segnicrescens CGMCC 1 6489
Subsystem of EMBL GEMs Marinobacter segnicrescens CGMCC 1 6489, a genome-scale metabolic model of Marinobacter segnicrescens CGMCC 1 6489. It holds 3 reactions and 3 genes.
The model file names no subsystems; reactions are grouped by the subsystem or pathway that their identifiers have in BiGG, VMH, KEGG or MetaCyc, so a group may be only a fragment of its pathway.

1. Adenosine 5'-phosphosulfate reductase; (APSR), EC 1.8.4.10
   Adenosine 5'-phosphosulfate + Reduced thioredoxin => AMP + 2 H+ + Sulfite + Oxidized thioredoxin  (cytosol)
   Genes: WP_091850297.1

2. Sulfite reductase (NADPH2) (SULRi), EC 1.8.1.2
   5 H+ + 3 NADPH + Sulfite => 3 H2O + Hydrogen sulfide + 3 NADP+  (cytosol)
   Genes: WP_091849733.1 and WP_091850395.1

3. Metanesulfonate reductase  NADPH2 (MSULR), EC 1.8.2.2
   3 H2O + 3 NADP+ + Methanethiol <=> 4 H+ + Methanesulfonate + 3 NADPH  (cytosol)